Organism: Parachlamydia acanthamoebae UV-7, genome GCF_000253035.1 (Chlamydiota); 2 of 10 orthologous groups of one pathway present.

- MetC, Cystathionine gamma-synthase (COG0626; EC 2.5.1.48): PUV_RS08730 (WP_006340184.1, 381 aa)
- MetK, S-adenosylmethionine synthetase (COG0192; EC 2.5.1.6): PUV_RS01010 (WP_006340591.1, 388 aa)
Not found in this genome: ThrA (COG0460), MetA (COG1897), MET2 (COG2021), MET17 (COG2873), MetE (COG0620), MetH1 (COG0646), MetH2 (COG1410), MetK2 (COG1812)

Pathway or system: Methionine biosynthesis.
